One subsystem of Roseitalea-porphyridii (paromita98/RECONSTRUCTION-OF-GENOME-SCALE-METABOLIC-MODEL), a genome-scale metabolic model of Roseitalea porphyridii: 5 reactions and 17 genes.

1. 3-aminopropanal:NAD+ oxidoreductase, EC 1.2.1.3, 1.1.1.70
   2 H+ + NADH + beta-Alanine ⇌ H2O + NAD + 3-Aminopropanal  (cytosol)
   Genes: NZ_CP036532_1_1265328_1263973 or NZ_CP036532_1_2038273_2039709 or NZ_CP036532_1_2249264_2247795 or NZ_CP036532_1_2904994_2906442 or NZ_CP036532_1_3110084_3108684 or NZ_CP036532_1_3247791_3246301 or NZ_CP036532_1_3283718_3282306 or NZ_CP036532_1_577735_579153 or NZ_CP036532_1_674118_675515

2. putrescine:2-oxoglutarate aminotransferase, EC 2.6.1.82
   2-Oxoglutarate + Putrescine → L-Glutamate + 4-Aminobutanal  (cytosol)
   Genes: NZ_CP036532_1_2468854_2470080 or NZ_CP036532_1_2603851_2602625 or NZ_CP036532_1_404547_403453

3. 4-aminobutanal:NAD+ 1-oxidoreductase, EC 1.2.1.3, 1.1.1.70
   H2O + NAD + 4-Aminobutanal → 2 H+ + NADH + GABA  (cytosol)
   Genes: NZ_CP036532_1_1265319_1264015 or NZ_CP036532_1_2038252_2039673 or NZ_CP036532_1_2249264_2247795 or NZ_CP036532_1_2904994_2906442 or NZ_CP036532_1_3110084_3108684 or NZ_CP036532_1_3247791_3246301 or NZ_CP036532_1_3283739_3282312 or NZ_CP036532_1_577735_579153 or NZ_CP036532_1_674118_675515

4. rxn05118, EC 2.6.1.82
   4-Aminobutanal ⇌ H2O + 1-Pyrroline  (cytosol)
   Genes: NZ_CP036532_1_2468854_2470080 or NZ_CP036532_1_2603851_2602625 or NZ_CP036532_1_404547_403453

5. 1-pyrroline dehydrogenase, EC 1.2.1.19, 1.5.1.35
   2 H2O + NAD + 1-Pyrroline → 2 H+ + NADH + GABA  (cytosol)
   Genes: NZ_CP036532_1_2249165_2247795 or NZ_CP036532_1_3247791_3246301 or NZ_CP036532_1_3283739_3282312 or NZ_CP036532_1_577735_579153 or NZ_CP036532_1_674106_675512

Subsystem: putrescine degradation I